# RNA processing > RNA 3'-end processing > snRNA maturation > DSP snRNA processing complex > nuclease component CPSF73-I

Organism: Asparagus officinalis
Source: MapMan bin assignment (PLAZA 5.0)

Genes assigned to this bin (1):
- evm.TU.AsparagusV1_10.42.V1.1

Identifier: 16.3.2.1.5
Parent bin: RNA processing > RNA 3'-end processing > snRNA maturation > DSP snRNA processing complex
